Organism: Scopus umbretta. Proteins placed by automatic annotation (unreviewed entries).

Other members. Genes: Cox6a1 (SCOUMB_R00828, A0A7L4HJZ9), Cox4i1 (SCOUMB_R09181, A0A7L4HSK3), Cox7b (SCOUMB_R02650, A0A7L4HSS4), Cox7c (SCOUMB_R02096, A0A7L4HYR9), Cox5a (SCOUMB_R03891, A0A7L4I885)

Pathway: oxidative phosphorylation (energy metabolism) in Scopus umbretta.
